Butanoate metabolism in Intestinimonas butyriciproducens ERR1022450
Subsystem of AGORA2 Intestinimonas butyriciproducens ERR1022450, a genome-scale metabolic model of Intestinimonas butyriciproducens ERR1022450, version 2.01. It holds 11 reactions and 26 genes.
Reactions are grouped by the subsystem they have in other AGORA2 strains.

reaction | equation | compartment | EC | gene rule | PMID
acyl-CoA dehydrogenase (butanoyl-CoA) | crotonoyl-CoA(4-) + proton + Nicotinamide adenine dinucleotide - reduced -> Butanoyl-CoA + Nicotinamide adenine dinucleotide | cytoplasm | - | ERR1022450.contigs.RAST.CDS.1040 or ERR1022450.contigs.RAST.CDS.1968 or ERR1022450.contigs.RAST.CDS.3340 or ERR1022450.contigs.RAST.CDS.1740 or ERR1022450.contigs.RAST.CDS.3267 or ERR1022450.contigs.RAST.CDS.2450 or ERR1022450.contigs.RAST.CDS.2914 or ERR1022450.contigs.RAST.CDS.1969 or ERR1022450.contigs.RAST.CDS.2484 or ERR1022450.contigs.RAST.CDS.1180 | -
butyrate---acetoacetate CoA-transferase | Acetoacetate + Butanoyl-CoA <-> Acetoacetyl-CoA + Butyrate | cytoplasm | 2.8.3.9 | ERR1022450.contigs.RAST.CDS.249 or ERR1022450.contigs.RAST.CDS.248 or ERR1022450.contigs.RAST.CDS.574 or ERR1022450.contigs.RAST.CDS.1600 | -
Acetyl-CoA:acetoacetyl-CoA transferase, reversible | Acetoacetyl-CoA + Acetate <-> Acetoacetate + Acetyl-CoA | cytoplasm | 2.8.3.8 | (ERR1022450.contigs.RAST.CDS.1932 or ERR1022450.contigs.RAST.CDS.3265) and unknown gene | -
acetyl-CoA: 4-hydroxybutanoate CoA transferase | 4-Hydroxybutanoate + Acetyl-CoA <-> 4-Hydroxybutyryl-CoA + Acetate | cytoplasm | 2.8.3.- | ERR1022450.contigs.RAST.CDS.1970 | -
Acetyl-CoA:butyrate-CoA transferase, reversible | Acetate + Butanoyl-CoA <-> Acetyl-CoA + Butyrate | cytoplasm | 2.8.3.8 | unknown gene and (ERR1022450.contigs.RAST.CDS.1932 or ERR1022450.contigs.RAST.CDS.3265) | -
Butyrate kinase, reversible | ATP + Butyrate <-> ADP + Butanoyl phosphate | cytoplasm | 2.7.2.7 | - | -
Phosphate butyryltransferase (EC 2.3.1.19) | Butanoyl-CoA + hydrogenphosphate <-> Butanoyl phosphate + Coenzyme A | cytoplasm | 2.3.1.19 | - | -
acetoacetyl-CoA reductase reversible | Acetoacetyl-CoA + proton + Nicotinamide adenine dinucleotide phosphate - reduced -> (S)-3-hydroxybutanoyl-CoA(4-) + Nicotinamide adenine dinucleotide phosphate | cytoplasm | - | ERR1022450.contigs.RAST.CDS.1884 or ERR1022450.contigs.RAST.CDS.1885 or ERR1022450.contigs.RAST.CDS.503 or ERR1022450.contigs.RAST.CDS.211 or ERR1022450.contigs.RAST.CDS.544 or ERR1022450.contigs.RAST.CDS.245 or ERR1022450.contigs.RAST.CDS.149 or ERR1022450.contigs.RAST.CDS.1221 or ERR1022450.contigs.RAST.CDS.183 | -
(S)-3-Hydroxybutanoyl-coa[c] 3-epimerase | (S)-3-hydroxybutanoyl-CoA(4-) <-> (R)-3-hydroxybutanoyl-CoA(4-) | cytoplasm | 5.1.2.3 | - | -
Conversion of crotonoyl-CoA to butyryl-CoA by Bcd-Etf complex | crotonoyl-CoA(4-) + Oxidized ferredoxin + 2 proton + 2 Nicotinamide adenine dinucleotide - reduced <-> Butanoyl-CoA + Reduced ferredoxin + 2 Nicotinamide adenine dinucleotide | cytoplasm | - | - | -
Ferredoxin:NAD oxidoreductase, generating a proton motive force | Reduced ferredoxin [cytoplasm] + Nicotinamide adenine dinucleotide [cytoplasm] <-> Oxidized ferredoxin [cytoplasm] + proton [extracellular] + Nicotinamide adenine dinucleotide - reduced [cytoplasm] | several | 1.18.1.3 | - | -